Organism: Sedimentibacter zth1, genome GCF_017352195.1 (Tissierellia); 1 of 12 orthologous groups of one pathway present.

- MoaA, GTP 3',8-cyclase MoaA (COG2896; EC 4.1.99.22): JYG23_RS12940 (WP_207236103.1, 453 aa)
  GTP + AH2 + S-adenosyl-L-methionine = (8S)-3',8-cyclo-7,8-dihydroguanosine 5'-triphosphate + 5'-deoxyadenosine + L-methionine + A + H(+)
Not found in this genome: ModA (COG0725), ModB (COG4149), ModC (COG4148), MoaC (COG0315), MoaE (COG0314), MoaD (COG1977), MobA (COG0746), MobB (COG1763), ThiF (COG0476), MoeA (COG0303), MoaB (COG0521)

Pathway or system: Molybdopterin biosynthesis.
